A KEGG organism pathway
Organism: Clavibacter capsici (Prokaryotes > Bacteria > Actinomycetota > Clavibacter)
Genes are placed on KEGG's reference pathway by orthology. The organism may not use every step.

## Reaction sequence 1
Step 1: Pyruvate + Thiamin diphosphate => 2-(alpha-Hydroxyethyl)thiamine diphosphate. Pyruvate + Thiamin diphosphate <=> 2-(alpha-Hydroxyethyl)thiamine diphosphate + CO2 (R00014, EC 1.2.4.1). Catalysed by pyruvate dehydrogenase E1 component: AES38_07805.
Step 2: 2-(alpha-Hydroxyethyl)thiamine diphosphate + Enzyme N6-(lipoyl)lysine <=> [Dihydrolipoyllysine-residue acetyltransferase] S-acetyldihydrolipoyllysine + Thiamin diphosphate (R03270, EC 1.2.4.1). Catalysed by pyruvate dehydrogenase E1 component: AES38_07805.
Step 3: [Dihydrolipoyllysine-residue acetyltransferase] S-acetyldihydrolipoyllysine => Acetyl-CoA + Enzyme N6-(dihydrolipoyl)lysine. Acetyl-CoA + Enzyme N6-(dihydrolipoyl)lysine <=> CoA + [Dihydrolipoyllysine-residue acetyltransferase] S-acetyldihydrolipoyllysine (R02569, EC 2.3.1.12). Catalysed by pyruvate dehydrogenase E2 component (dihydrolipoyllysine-residue acetyltransferase): AES38_07905.
Alternative to steps 1-3: Pyruvate => Acetyl-CoA. Pyruvate + CoA + NAD+ <=> Acetyl-CoA + CO2 + NADH + H+ (R00209, EC 1.2.1.104). Catalysed by pyruvate dehydrogenase E1 component: AES38_07805; dihydrolipoyl dehydrogenase: AES38_07910; pyruvate dehydrogenase E2 component (dihydrolipoyllysine-residue acetyltransferase): AES38_07905.
Step 4: Enzyme N6-(dihydrolipoyl)lysine <=> Enzyme N6-(lipoyl)lysine. Enzyme N6-(dihydrolipoyl)lysine + NAD+ <=> Enzyme N6-(lipoyl)lysine + NADH + H+ (R07618, EC 1.8.1.4). Catalysed by dihydrolipoyl dehydrogenase: AES38_07910.

## Reaction sequence 2
Step 1: Octanoyl-[acp] => [Lipoyl-carrier protein E2]-N6-octanoyl-L-lysine. Octanoyl-[acp] + Lipoyl-carrier protein E2 <=> [Lipoyl-carrier protein E2]-N6-octanoyl-L-lysine + Acyl-carrier protein (R12427, EC 2.3.1.181). Catalysed by lipoyl(octanoyl) transferase: AES38_05625.
Step 2: [Lipoyl-carrier protein E2]-N6-octanoyl-L-lysine => Enzyme N6-(dihydrolipoyl)lysine. [Lipoyl-carrier protein E2]-N6-octanoyl-L-lysine + [Fe-S] cluster scaffold protein carrying a [4Fe-4S]2+ cluster + 2 S-Adenosyl-L-methionine + 2 Reduced [2Fe-2S] ferredoxin + 8 H+ <=> Enzyme N6-(dihydrolipoyl)lysine + [Fe-S] cluster scaffold protein + 2 Hydrogen sulfide + 4 Fe2+ + 2 L-Methionine + 2 5'-Deoxyadenosine + 2 Oxidized [2Fe-2S] ferredoxin (R12423, EC 2.8.1.8). Catalysed by lipoyl synthase: AES38_05620.
Step 3: From the substrate of step 1: Octanoyl-[acp] => [Glycine cleavage system H]-N6-octanoyl-L-lysine. Octanoyl-[acp] + Glycine cleavage system H <=> [Glycine cleavage system H]-N6-octanoyl-L-lysine + Acyl-carrier protein (R12428, EC 2.3.1.181). Catalysed by lipoyl(octanoyl) transferase: AES38_05625.
Step 4: [Glycine cleavage system H]-N6-octanoyl-L-lysine => Dihydrolipoylprotein. [Glycine cleavage system H]-N6-octanoyl-L-lysine + [Fe-S] cluster scaffold protein carrying a [4Fe-4S]2+ cluster + 2 S-Adenosyl-L-methionine + 2 Reduced [2Fe-2S] ferredoxin + 8 H+ <=> Dihydrolipoylprotein + [Fe-S] cluster scaffold protein + 2 Hydrogen sulfide + 4 Fe2+ + 2 L-Methionine + 2 5'-Deoxyadenosine + 2 Oxidized [2Fe-2S] ferredoxin (R12424, EC 2.8.1.8). Catalysed by lipoyl synthase: AES38_05620.

## Reaction sequence 3
Step 1: Glycine + Lipoylprotein <=> [Protein]-S8-aminomethyldihydrolipoyllysine + CO2 (R03425, EC 1.4.4.2). Catalysed by glycine cleavage system P protein (glycine dehydrogenase): AES38_10725.
Step 2: [Protein]-S8-aminomethyldihydrolipoyllysine + Tetrahydrofolate <=> Dihydrolipoylprotein + 5,10-Methylenetetrahydrofolate + Ammonia (R04125, EC 2.1.2.10). Catalysed by glycine cleavage system T protein (aminomethyltransferase): AES38_10735.
Step 3: Dihydrolipoylprotein <=> Lipoylprotein. Dihydrolipoylprotein + NAD+ <=> Lipoylprotein + NADH + H+ (R03815, EC 1.8.1.4). Catalysed by dihydrolipoyl dehydrogenase: AES38_07910.
Step 4: From the substrate of step 2: Glycine + Tetrahydrofolate => Ammonia + 5,10-Methylenetetrahydrofolate. Glycine + Tetrahydrofolate + NAD+ <=> 5,10-Methylenetetrahydrofolate + Ammonia + CO2 + NADH + H+ (R01221, EC 1.4.1.27). Catalysed by glycine cleavage system P protein (glycine dehydrogenase): AES38_10725; dihydrolipoyl dehydrogenase: AES38_07910; glycine cleavage system T protein (aminomethyltransferase): AES38_10735; glycine cleavage system H protein: AES38_10730.

## Further reactions
2-Oxoglutarate + Thiamin diphosphate => 3-Carboxy-1-hydroxypropyl-ThPP. 2-Oxoglutarate + Thiamin diphosphate <=> 3-Carboxy-1-hydroxypropyl-ThPP + CO2 (R00621, EC 1.2.4.2). Catalysed by multifunctional 2-oxoglutarate metabolism enzyme: kgd (AES38_06230).
3-Carboxy-1-hydroxypropyl-ThPP + Enzyme N6-(lipoyl)lysine <=> [Dihydrolipoyllysine-residue succinyltransferase] S-succinyldihydrolipoyllysine + Thiamin diphosphate (R03316, EC 1.2.4.2). Catalysed by multifunctional 2-oxoglutarate metabolism enzyme: kgd.
Links Thiamin diphosphate + 3-Methyl-2-oxobutanoic acid and 2-Methyl-1-hydroxypropyl-ThPP. 3-Methyl-2-oxobutanoic acid + Thiamin diphosphate <=> 2-Methyl-1-hydroxypropyl-ThPP + CO2 (R07599, EC 1.2.4.4). Catalysed by 2-oxoisovalerate dehydrogenase E1 component subunit alpha: AES38_14360; 2-oxoisovalerate dehydrogenase E1 component subunit beta: AES38_14355.
Links 2-Methyl-1-hydroxypropyl-ThPP + Enzyme N6-(lipoyl)lysine and Thiamin diphosphate + [Dihydrolipoyllysine-residue (2-methylpropanoyl)transferase] S-(2-methylpropanoyl)dihydrolipoyllysine. 2-Methyl-1-hydroxypropyl-ThPP + Enzyme N6-(lipoyl)lysine <=> [Dihydrolipoyllysine-residue (2-methylpropanoyl)transferase] S-(2-methylpropanoyl)dihydrolipoyllysine + Thiamin diphosphate (R07600, EC 1.2.4.4). Catalysed by 2-oxoisovalerate dehydrogenase E1 component subunit alpha: AES38_14360; 2-oxoisovalerate dehydrogenase E1 component subunit beta: AES38_14355.
Links Thiamin diphosphate + 4-Methyl-2-oxopentanoate and 3-Methyl-1-hydroxybutyl-ThPP. 4-Methyl-2-oxopentanoate + Thiamin diphosphate <=> 3-Methyl-1-hydroxybutyl-ThPP + CO2 (R07601, EC 1.2.4.4). Catalysed by 2-oxoisovalerate dehydrogenase E1 component subunit alpha: AES38_14360; 2-oxoisovalerate dehydrogenase E1 component subunit beta: AES38_14355.
Links 3-Methyl-1-hydroxybutyl-ThPP + Enzyme N6-(lipoyl)lysine and Thiamin diphosphate + [Dihydrolipoyllysine-residue (2-methylpropanoyl)transferase] S-(3-methylbutanoyl)dihydrolipoyllysine. 3-Methyl-1-hydroxybutyl-ThPP + Enzyme N6-(lipoyl)lysine <=> [Dihydrolipoyllysine-residue (2-methylpropanoyl)transferase] S-(3-methylbutanoyl)dihydrolipoyllysine + Thiamin diphosphate (R07602, EC 1.2.4.4). Catalysed by 2-oxoisovalerate dehydrogenase E1 component subunit alpha: AES38_14360; 2-oxoisovalerate dehydrogenase E1 component subunit beta: AES38_14355.
Links Thiamin diphosphate + (S)-3-Methyl-2-oxopentanoic acid and 2-Methyl-1-hydroxybutyl-ThPP. (S)-3-Methyl-2-oxopentanoic acid + Thiamin diphosphate <=> 2-Methyl-1-hydroxybutyl-ThPP + CO2 (R07603, EC 1.2.4.4). Catalysed by 2-oxoisovalerate dehydrogenase E1 component subunit alpha: AES38_14360; 2-oxoisovalerate dehydrogenase E1 component subunit beta: AES38_14355.
Links 2-Methyl-1-hydroxybutyl-ThPP + Enzyme N6-(lipoyl)lysine and Thiamin diphosphate + [Dihydrolipoyllysine-residue (2-methylpropanoyl)transferase] S-(2-methylbutanoyl)dihydrolipoyllysine. 2-Methyl-1-hydroxybutyl-ThPP + Enzyme N6-(lipoyl)lysine <=> [Dihydrolipoyllysine-residue (2-methylpropanoyl)transferase] S-(2-methylbutanoyl)dihydrolipoyllysine + Thiamin diphosphate (R07604, EC 1.2.4.4). Catalysed by 2-oxoisovalerate dehydrogenase E1 component subunit alpha: AES38_14360; 2-oxoisovalerate dehydrogenase E1 component subunit beta: AES38_14355.
[Dihydrolipoyllysine-residue succinyltransferase] S-succinyldihydrolipoyllysine => Succinyl-CoA + Enzyme N6-(dihydrolipoyl)lysine. Succinyl-CoA + Enzyme N6-(dihydrolipoyl)lysine <=> CoA + [Dihydrolipoyllysine-residue succinyltransferase] S-succinyldihydrolipoyllysine (R02570, EC 2.3.1.61). Catalysed by multifunctional 2-oxoglutarate metabolism enzyme: kgd.
(R)-Lipoate => Lipoyl-AMP. ATP + (R)-Lipoate <=> Diphosphate + Lipoyl-AMP (R07770, EC 6.3.1.20). Catalysed by lipoate---protein ligase: AES38_02005.
Octanoic acid => [Lipoyl-carrier protein E2]-N6-octanoyl-L-lysine. ATP + Octanoic acid + Lipoyl-carrier protein E2 <=> [Lipoyl-carrier protein E2]-N6-octanoyl-L-lysine + AMP + Diphosphate (R12429, EC 6.3.1.20). Catalysed by lipoate---protein ligase: AES38_02005.
(R)-Lipoate => Lipoylprotein. ATP + (R)-Lipoate + Glycine cleavage system H <=> Lipoylprotein + AMP + Diphosphate (R12433, EC 6.3.1.20). Catalysed by lipoate---protein ligase: AES38_02005.
Dihydrolipoate => Dihydrolipoyl-AMP. ATP + Dihydrolipoate <=> Dihydrolipoyl-AMP + Diphosphate (R12434). Catalysed by lipoate---protein ligase: AES38_02005.
(R)-Lipoate => Enzyme N6-(lipoyl)lysine. ATP + (R)-Lipoate + Lipoyl-carrier protein E2 <=> Enzyme N6-(lipoyl)lysine + AMP + Diphosphate (R12449, EC 6.3.1.20). Catalysed by lipoate---protein ligase: AES38_02005.

The pathway described above: Lipoic acid metabolism - Clavibacter capsici
KEGG pathway ccap00785
Class: Metabolism > Metabolism of cofactors and vitamins

## Modules complete in this genome
Glycine cleavage system (M00621)
Pyruvate oxidation, pyruvate => acetyl-CoA (M00307)
Lipoic acid biosynthesis, plants and bacteria, octanoyl-ACP => dihydrolipoyl-E2/H (M00881)
